Protein sumoylation in Monoraphidium neglectum

Class: Protein modification. Proteins placed by automatic annotation (unreviewed entries).

Other members. Genes: MNEG_11102 (A0A0D2LZM8)
